Beta-alanine biosynthesis in Pogonomyrmex barbatus

Class: Amino-acid biosynthesis. Proteins placed by automatic annotation (unreviewed entries).

Member: dihydropyrimidine dehydrogenase (NADP(+)) (EC 1.3.1.2). Genes: LOC105429684 (A0A6I9WIJ0)
  5,6-dihydrouracil + NADP(+) = uracil + NADPH + H(+) [RHEA:18093]
